Protein modification > protein folding > protein folding catalyst (Cyclophilin)
Brassica oleracea, MapMan bin assignment (PLAZA 5.0)

Identifier: 18.13.1
Parent bin: Protein modification > protein folding

Genes assigned to this bin (33):
- BolC1t00379H
- BolC1t00386H
- BolC1t00541H
- BolC1t00651H
- BolC1t04280H
- BolC1t04283H
- BolC2t09566H
- BolC3t13184H
- BolC3t13862H
- BolC3t18222H
- BolC3t19161H
- BolC3t19982H
- BolC3t20817H
- BolC4t22477H
- BolC4t22846H
- BolC4t23611H
- BolC4t24519H
- BolC4t24608H
- BolC4t27490H
- BolC4t27492H
- BolC4t27997H
- BolC4t28186H
- BolC5t33848H
- BolC5t35152H
- BolC7t46774H
- BolC8t50745H
- BolC8t50760H
- BolC8t51277H
- BolC8t52908H
- BolC9t54198H
- BolC9t57929H
- BolC9t57936H
- BolC9t57940H
